NAD(+) biosynthesis in Trinickia violacea

Class: Cofactor biosynthesis. Proteins placed by automatic annotation (unreviewed entries).

Sub-pathway: iminoaspartate from L-aspartate (oxidase route)
Step 1 of 1: L-aspartate oxidase (EC 1.4.3.16). Genes: nadB (FAZ95_04435, A0A4P8INP1)
  L-aspartate + O2 = iminosuccinate + H2O2 [RHEA:25876]

Sub-pathway: nicotinate D-ribonucleotide from nicotinate
Step 1 of 1: nicotinate phosphoribosyltransferase (EC 6.3.4.21). Genes: pncB (FAZ95_15835, A0A4P8IQA8)
  5-phospho-alpha-D-ribose 1-diphosphate + nicotinate + ATP + H2O = nicotinate beta-D-ribonucleotide + ADP + phosphate + diphosphate [RHEA:36163]

Sub-pathway: quinolinate from L-kynurenine
Step 2 of 3: kynureninase (EC 3.7.1.3). Genes: kynU (FAZ95_03885, A0A4P8IND0)
  L-kynurenine + H2O = anthranilate + L-alanine + H(+) [RHEA:16813]
  3-hydroxy-L-kynurenine + H2O = 3-hydroxyanthranilate + L-alanine + H(+) [RHEA:25143]

Sub-pathway: quinolinate from iminoaspartate
Step 1 of 1: quinolinate synthase (EC 2.5.1.72). Genes: nadA (FAZ95_04425, A0A4P8IIE4)
  iminosuccinate + dihydroxyacetone phosphate = quinolinate + phosphate + 2 H2O + H(+) [RHEA:25888]

Sub-pathway: nicotinate D-ribonucleotide from quinolinate
Step 1 of 1: nicotinate-nucleotide diphosphorylase (carboxylating) (EC 2.4.2.19). Genes: FAZ95_04430 (A0A4P8INL5)
  nicotinate beta-D-ribonucleotide + CO2 + diphosphate = quinolinate + 5-phospho-alpha-D-ribose 1-diphosphate + 2 H(+) [RHEA:12733]

Sub-pathway: deamido-NAD(+) from nicotinate D-ribonucleotide
Step 1 of 1: nicotinate-nucleotide adenylyltransferase (EC 2.7.7.18). Genes: nadD (FAZ95_05760, A0A4P8IJ14)
  nicotinate beta-D-ribonucleotide + ATP + H(+) = deamido-NAD(+) + diphosphate [RHEA:22860]

Sub-pathway: NAD(+) from deamido-NAD(+) (L-Gln route)
Step 1 of 1: NAD(+) synthase (glutamine-hydrolyzing) (EC 6.3.5.1). Genes: nadE (FAZ95_05100, A0A4P8IL70)
  deamido-NAD(+) + L-glutamine + ATP + H2O = L-glutamate + AMP + diphosphate + NAD(+) + H(+) [RHEA:24384]
